One subsystem of EMBL GEMs Actinoplanes rectilineatus NRRL B 16090, a genome-scale metabolic model of Actinoplanes rectilineatus NRRL B 16090: 8 reactions and 2 genes.
The model file names no subsystems; reactions are grouped by the subsystem or pathway that their identifiers have in BiGG, VMH, KEGG or MetaCyc, so a group may be only a fragment of its pathway.

1. FMN dependent monooxygenase  ethanesulfonate
   O2 + Ethanesulfonate + Flavin mononucleotide reduced => Acetaldehyde + FMN + H+ + H2O + Sulfite  (cytosol)
   Genes: WP_045747801.1

2. Sulfite reductase  NADPH2, EC 1.8.1.2
   4 H+ + 3 NADPH + Sulfite => 3 H2O + Hydrogen sulfide + 3 NADP+  (cytosol)
   Genes: WP_045746695.1

3. FmnRD dependent monooxygenase  methanesulfonate
   Methanesulfonate + O2 + Flavin mononucleotide reduced => Formaldehyde + FMN + H+ + H2O + Sulfite  (cytosol)
   Genes: WP_045747801.1

4. FMN dependent monooxygenase  butanesulfonate
   O2 + Butanesulfonate + Flavin mononucleotide reduced => Butanal + FMN + H+ + H2O + Sulfite  (cytosol)
   Genes: WP_045747801.1

5. FMN dependent monooxygenase  hexanesulfonate
   O2 + Flavin mononucleotide reduced + Hexanesulfonate => FMN + H+ + H2O + Sulfite + Hexanal  (cytosol)
   Genes: WP_045747801.1

6. FMN dependent monooxygenase  taurine
   O2 + Taurine + Flavin mononucleotide reduced => FMN + H+ + H2O + Sulfite + Aminoacetaldehyde  (cytosol)
   Genes: WP_045747801.1

7. FMN dependent monooxygenase  sulfoacetate
   O2 + Flavin mononucleotide reduced + Sulfoacetate => FMN + Glyoxylate + H+ + H2O + Sulfite  (cytosol)
   Genes: WP_045747801.1

8. FMN dependent monooxygenase  isethionate
   O2 + Flavin mononucleotide reduced + Isethionate => FMN + Glycolaldehyde + H+ + H2O + Sulfite  (cytosol)
   Genes: WP_045747801.1

Subsystem: Phosphate and sulfur